AGORA2 Klebsiella pneumoniae ERR2221115: Nucleotide interconversion
Organism: Klebsiella pneumoniae ERR2221115
68 reactions and 42 genes.
Reactions are grouped by the subsystem they have in other AGORA2 strains.

1. 2,3-Cyclic UMP 3-nucleotidohydrolase (23PDE2), EC 3.1.4.16
   2,3-cyclic UMP(1-) + H2O => 3-UMP(2-) + H+  (cytoplasm)
   Genes: ERR2221115.contigs.RAST.CDS.2059

2. 2,3-Cyclic CMP 3-nucleotidohydrolase (23PDE4), EC 3.1.4.16
   2,3-Cyclic CMP + H2O => 3-cmp + H+  (cytoplasm)
   Genes: ERR2221115.contigs.RAST.CDS.2059

3. 2,3-Cyclic AMP 3-nucleotidohydrolase (23PDE7), EC 3.1.4.16
   2,3-Cyclic AMP + H2O => 3-AMP(2-) + H+  (cytoplasm)
   Genes: ERR2221115.contigs.RAST.CDS.2059

4. 2,3-Cyclic GMP 3-nucleotidohydrolase (23PDE9), EC 3.1.4.16
   2,3-Cyclic GMP + H2O => 3-GMP + H+  (cytoplasm)
   Genes: ERR2221115.contigs.RAST.CDS.2059

5. Adenylate Kinase (ADK1), EC 2.7.4.3
   AMP + ATP <=> 2 ADP  (cytoplasm)
   Genes: ERR2221115.contigs.RAST.CDS.3525

6. adenylate kinase (Inorganic triphosphate) (ADK2), EC 2.7.4.3
   AMP + triphosphate(5-) <=> ADP + Diphosphate  (cytoplasm)
   Genes: ERR2221115.contigs.RAST.CDS.3525

7. Adenylate Cyclase (ADNCYC), EC 4.6.1.1
   ATP => 3,5-cyclic AMP(1-) + Diphosphate  (cytoplasm)
   Genes: ERR2221115.contigs.RAST.CDS.4566 or ERR2221115.contigs.RAST.CDS.2519 or ERR2221115.contigs.RAST.CDS.2519 or ERR2221115.contigs.RAST.CDS.4566

8. ADPribose Diphosphatase (ADPRDP), EC 3.6.1.13
   ADPribose + H2O => AMP + 2 H+ + alpha-D-Ribose 5-phosphate  (cytoplasm)
   Genes: ERR2221115.contigs.RAST.CDS.4578

9. AMP nucleosidase (AMPN), EC 3.2.2.4
   AMP + H2O => Adenine + alpha-D-Ribose 5-phosphate  (cytoplasm)
   Genes: ERR2221115.contigs.RAST.CDS.5218

10. adenine deaminase (ADD), EC 3.5.4.2
   Adenine + H2O + H+ => Hypoxanthine + Ammonium  (cytoplasm)
   Genes: ERR2221115.contigs.RAST.CDS.5093

11. Purine-Nucleoside Phosphorylase (Adenosine) (PUNP1), EC 2.4.2.1
   Adenosine + phosphate <=> Adenine + alpha-D-Ribose 1-phosphate  (cytoplasm)
   Genes: ERR2221115.contigs.RAST.CDS.1492

12. Purine-Nucleoside Phosphorylase (Xanthosine) (PUNP7), EC 2.4.2.-, 2.4.2.1
   phosphate + xanthosine <=> alpha-D-Ribose 1-phosphate + Xanthine  (cytoplasm)
   Genes: ERR2221115.contigs.RAST.CDS.1492

13. Ap4A hydrolase (AP4AH), EC 3.6.1.41
   P(1),P(4)-bis(5-adenosyl) tetraphosphate(4-) + H2O => 2 ADP + 2 H+  (cytoplasm)
   Genes: ERR2221115.contigs.RAST.CDS.3770

14. 3, 5-Bisphosphate Nucleotidase (BPNT), EC 3.1.3.7, 3.1.3.97
   H2O + adenosine 3,5-bismonophosphate(4-) => AMP + phosphate  (cytoplasm)
   Genes: ERR2221115.contigs.RAST.CDS.2058

15. ATPcytidine 5-Phosphotransferase (CYTDK1), EC 2.7.1.213, 2.7.1.48
   ATP + Cytidine => ADP + CMP + H+  (cytoplasm)
   Genes: ERR2221115.contigs.RAST.CDS.5129

16. cytidine kinase (GTP) (CYTDK2), EC 2.7.1.213, 2.7.1.48
   Cytidine + GTP => CMP + GDP + H+  (cytoplasm)
   Genes: ERR2221115.contigs.RAST.CDS.5129

17. Cytidylate Kinase (CMP) (CYTK1), EC 2.7.4.14, 2.7.4.25
   ATP + CMP <=> ADP + CDP  (cytoplasm)
   Genes: ERR2221115.contigs.RAST.CDS.2468

18. Nucleoside-Diphosphate Kinase (ATP:CDP) (NDPK3), EC 2.7.4.6
   ATP + CDP <=> ADP + CTP  (cytoplasm)
   Genes: ERR2221115.contigs.RAST.CDS.4795

19. dCTP deaminase (DCTPD2), EC 3.5.4.13
   CTP + H2O + H+ => Ammonium + UTP  (cytoplasm)
   Genes: ERR2221115.contigs.RAST.CDS.5130

20. CTP Synthase (NH3) (CTPS1), EC 6.3.4.2
   ATP + Ammonium + UTP => ADP + CTP + 2 H+ + phosphate  (cytoplasm)
   Genes: ERR2221115.contigs.RAST.CDS.2280 or ERR2221115.contigs.RAST.CDS.3148

21. ribonucleoside-triphosphate reductase (CTP) (RNTR3), EC 1.17.4.2
   CTP + Reduced thioredoxin => dCTP + H2O + Oxidized thioredoxin  (cytoplasm)
   Genes: ERR2221115.contigs.RAST.CDS.2019

22. dCTP deaminase (DCTPD), EC 3.5.4.13
   dCTP + H2O + H+ => dUTP + Ammonium  (cytoplasm)
   Genes: ERR2221115.contigs.RAST.CDS.5130

23. Nucleoside-Diphosphate Kinase (ATP:dUDP) (NDPK6), EC 2.7.4.6
   ATP + dUDP <=> ADP + dUTP  (cytoplasm)
   Genes: ERR2221115.contigs.RAST.CDS.4795

24. Nucleoside-Diphosphate Kinase (ATP:dCDP) (NDPK7), EC 2.7.4.6
   ATP + dCDP <=> ADP + dCTP  (cytoplasm)
   Genes: ERR2221115.contigs.RAST.CDS.4795

25. UTPcytidine 5-phosphotransferase (CYTDK4), EC 2.7.1.48
   Cytidine + UTP => CMP + H+ + UDP  (cytoplasm)
   Genes: ERR2221115.contigs.RAST.CDS.5129

26. Nucleoside-Diphosphate Kinase (ATP:UDP) (NDPK2), EC 2.7.4.6
   ATP + UDP <=> ADP + UTP  (cytoplasm)
   Genes: ERR2221115.contigs.RAST.CDS.4795

27. ribonucleoside-triphosphate reductase (UTP) (RNTR4), EC 1.17.4.2
   Reduced thioredoxin + UTP => dUTP + H2O + Oxidized thioredoxin  (cytoplasm)
   Genes: ERR2221115.contigs.RAST.CDS.2019

28. Ribonucleoside-Diphosphate Reductase (CDP) (RNDR3), EC 1.17.4.1
   CDP + Reduced thioredoxin => dCDP + H2O + Oxidized thioredoxin  (cytoplasm)
   Genes: ERR2221115.contigs.RAST.CDS.5001 or (ERR2221115.contigs.RAST.CDS.3267 and ERR2221115.contigs.RAST.CDS.3265 and ERR2221115.contigs.RAST.CDS.3266) or ERR2221115.contigs.RAST.CDS.5002

29. Cytidylate Kinase (dCMP) (CYTK2), EC 2.7.4.13, 2.7.4.14, 2.7.4.25
   ATP + dCMP <=> ADP + dCDP  (cytoplasm)
   Genes: ERR2221115.contigs.RAST.CDS.2468

30. Deoxyguanylate Kinase (dGMP:ATP) (DGK1), EC 2.7.4.12, 2.7.4.13, 2.7.4.8
   ATP + dGMP <=> ADP + dGDP  (cytoplasm)
   Genes: ERR2221115.contigs.RAST.CDS.2883 or ERR2221115.contigs.RAST.CDS.666

31. Nucleoside-Diphosphate Kinase (ATP:dGDP) (NDPK5), EC 2.7.4.6
   ATP + dGDP <=> ADP + dGTP  (cytoplasm)
   Genes: ERR2221115.contigs.RAST.CDS.4795

32. Deoxyuridine Kinase (ATP:Deoxyuridine) (DURIK1), EC 2.7.1.145, 2.7.1.21
   ATP + Deoxyuridine => ADP + dUMP + H+  (cytoplasm)
   Genes: ERR2221115.contigs.RAST.CDS.1886

33. Thymidylate Synthase (TMDS), EC 2.1.1.45
   dUMP + 5,10-Methylenetetrahydrofolate => 7,8-Dihydrofolate + dTMP  (cytoplasm)
   Genes: ERR2221115.contigs.RAST.CDS.3048

34. DTMP Kinase (DTMPK), EC 2.7.4.12, 2.7.4.13, 2.7.4.9
   ATP + dTMP => ADP + dTDP  (cytoplasm)
   Genes: ERR2221115.contigs.RAST.CDS.1073

35. Nucleoside-Diphosphate Kinase (ATP:dTDP) (NDPK4), EC 2.7.4.6
   ATP + dTDP <=> ADP + dTTP  (cytoplasm)
   Genes: ERR2221115.contigs.RAST.CDS.4795

36. Deoxyuridine Phosphorylase (DURIPP), EC 2.4.2.1, 2.4.2.2, 2.4.2.3, 2.4.2.4
   Deoxyuridine + phosphate <=> 2-Deoxy-D-ribose 1-phosphate + uracil  (cytoplasm)
   Genes: ERR2221115.contigs.RAST.CDS.1492

37. guanosine-5-triphosphate,3-diphosphate diphosphatase (GTPDPDP), EC 3.6.1.40
   Guanosine 3-diphosphate 5-triphosphate + H2O => H+ + phosphate + Guanosine 3,5-bis(diphosphate)  (cytoplasm)
   Genes: ERR2221115.contigs.RAST.CDS.2541

38. guanosine-3,5-bis(diphosphate) 3-diphosphatase (PPGPPDP), EC 3.1.7.2
   H2O + Guanosine 3,5-bis(diphosphate) => GDP + Diphosphate  (cytoplasm)
   Genes: ERR2221115.contigs.RAST.CDS.2885 or ERR2221115.contigs.RAST.CDS.3146

39. Inosine hydrolase (INSH), EC 3.2.2.8
   H2O + Inosine => Hypoxanthine + D-ribose  (cytoplasm)
   Genes: ERR2221115.contigs.RAST.CDS.4310 or ERR2221115.contigs.RAST.CDS.1534

40. Nucleoside-Diphosphate Kinase (ATP:GDP) (NDPK1), EC 2.7.4.6
   ATP + GDP <=> ADP + GTP  (cytoplasm)
   Genes: ERR2221115.contigs.RAST.CDS.4795

41. 5-Nucleotidase (dAMP) (NTD6), EC 3.1.3.5, 3.1.3.89
   dAMP(2-) + H2O => 2-deoxyadenosine + phosphate  (cytoplasm)
   Genes: ERR2221115.contigs.RAST.CDS.3519 or ERR2221115.contigs.RAST.CDS.1128

42. Deoxyadenosine Deaminase (DADA), EC 3.5.4.4
   2-deoxyadenosine + H2O + H+ => Deoxyinosine + Ammonium  (cytoplasm)
   Genes: ERR2221115.contigs.RAST.CDS.4365

43. 5-Nucleotidase (AMP) (NTD7), EC 3.1.3.5
   AMP + H2O => Adenosine + phosphate  (cytoplasm)
   Genes: ERR2221115.contigs.RAST.CDS.3519 or ERR2221115.contigs.RAST.CDS.1128

44. 5-Nucleotidase (dGMP) (NTD8), EC 3.1.3.5, 3.1.3.89
   dGMP + H2O => Deoxyguanosine + phosphate  (cytoplasm)
   Genes: ERR2221115.contigs.RAST.CDS.3519 or ERR2221115.contigs.RAST.CDS.1128

45. Ribonucleoside-Diphosphate Reductase (ADP) (RNDR1), EC 1.17.4.1
   ADP + Reduced thioredoxin => dADP + H2O + Oxidized thioredoxin  (cytoplasm)
   Genes: ERR2221115.contigs.RAST.CDS.5001 or (ERR2221115.contigs.RAST.CDS.3267 and ERR2221115.contigs.RAST.CDS.3265 and ERR2221115.contigs.RAST.CDS.3266) or ERR2221115.contigs.RAST.CDS.5002

46. guanylate kinase (GMPdATP) (GK2), EC 2.7.4.8
   dATP + GMP <=> dADP + GDP  (cytoplasm)
   Genes: ERR2221115.contigs.RAST.CDS.666 or ERR2221115.contigs.RAST.CDS.2883

47. Nucleoside-Diphosphate Kinase (ATP:dADP) (NDPK8), EC 2.7.4.6
   ATP + dADP <=> ADP + dATP  (cytoplasm)
   Genes: ERR2221115.contigs.RAST.CDS.4795

48. ATP:AMP Phosphotransferase Ec:2.7.4.11 (r0345)
   ATP + dAMP(2-) <=> ADP + dADP  (cytoplasm)
   Genes: ERR2221115.contigs.RAST.CDS.3525

49. Ribonucleoside-Diphosphate Reductase (GDP) (RNDR2), EC 1.17.4.1
   GDP + Reduced thioredoxin => dGDP + H2O + Oxidized thioredoxin  (cytoplasm)
   Genes: ERR2221115.contigs.RAST.CDS.5001 or (ERR2221115.contigs.RAST.CDS.3267 and ERR2221115.contigs.RAST.CDS.3265 and ERR2221115.contigs.RAST.CDS.3266) or ERR2221115.contigs.RAST.CDS.5002

50. Ribonucleoside-Diphosphate Reductase (UDP) (RNDR4), EC 1.17.4.1
   Reduced thioredoxin + UDP => dUDP + H2O + Oxidized thioredoxin  (cytoplasm)
   Genes: ERR2221115.contigs.RAST.CDS.5001 or (ERR2221115.contigs.RAST.CDS.3266 and ERR2221115.contigs.RAST.CDS.3265 and ERR2221115.contigs.RAST.CDS.3267) or ERR2221115.contigs.RAST.CDS.5002

51. ribonucleoside-triphosphate reductase (ATP) (RNTR1), EC 1.17.4.2
   ATP + Reduced thioredoxin => dATP + H2O + Oxidized thioredoxin  (cytoplasm)
   Genes: ERR2221115.contigs.RAST.CDS.2019

52. ribonucleoside-triphosphate reductase (GTP) (RNTR2), EC 1.17.4.2
   GTP + Reduced thioredoxin => dGTP + H2O + Oxidized thioredoxin  (cytoplasm)
   Genes: ERR2221115.contigs.RAST.CDS.2019

53. Sulfate Adenylyltransferase (SADT), EC 2.7.7.4
   ATP + H+ + sulfate => 5-adenylyl sulfate(2-) + Diphosphate  (cytoplasm)
   Genes: ERR2221115.contigs.RAST.CDS.3160 or ERR2221115.contigs.RAST.CDS.3161

54. Adenylyl-Sulfate Kinase (ADSK), EC 2.7.1.25
   5-adenylyl sulfate(2-) + ATP => ADP + H+ + Phosphoadenosine phosphosulfate  (cytoplasm)
   Genes: ERR2221115.contigs.RAST.CDS.3162

55. Thymidine Kinase (ATP:Thymidine) (TMDK1), EC 2.7.1.145, 2.7.1.21
   ATP + Thymidine => ADP + dTMP + H+  (cytoplasm)
   Genes: ERR2221115.contigs.RAST.CDS.1886

56. UMP Kinase (UMPK), EC 2.7.4.14, 2.7.4.22, 2.7.4.4
   ATP + UMP <=> ADP + UDP  (cytoplasm)

57. Adenylosuccinate Synthase (ADSS), EC 6.3.4.4
   L-aspartate + GTP + IMP => N6-(1,2-Dicarboxyethyl)-AMP + GDP + 2 H+ + phosphate  (cytoplasm)
   Genes: ERR2221115.contigs.RAST.CDS.2089

58. ITPcytidine 5-phosphotransferase (CYTDK3), EC 2.7.4.14
   Cytidine + ITP(3-) => CMP + H+ + IDP(3-)  (cytoplasm)
   Genes: ERR2221115.contigs.RAST.CDS.2468

59. Nucleoside-Diphosphate Kinase (ATP:IDP) (NDPK9), EC 2.7.4.6
   ATP + IDP(3-) <=> ADP + ITP(3-)  (cytoplasm)
   Genes: ERR2221115.contigs.RAST.CDS.4795

60. Guanylate Kinase (GMP:ATP) (GK1), EC 2.7.4.8
   ATP + GMP <=> ADP + GDP  (cytoplasm)
   Genes: ERR2221115.contigs.RAST.CDS.666 or ERR2221115.contigs.RAST.CDS.2883

61. GMP Reductase (GMPR), EC 1.7.1.7
   GMP + 2 H+ + NADPH => IMP + NADP+ + Ammonium  (cytoplasm)
   Genes: ERR2221115.contigs.RAST.CDS.3834

62. IMP Dehydrogenase (IMPD), EC 1.1.1.205
   H2O + IMP + NAD+ => H+ + NADH + Xanthosine 5-phosphate  (cytoplasm)
   Genes: ERR2221115.contigs.RAST.CDS.4807

63. GMP Synthase (GMPS2), EC 6.3.5.2
   ATP + L-glutamine + H2O + Xanthosine 5-phosphate => AMP + L-glutamate + GMP + 2 H+ + Diphosphate  (cytoplasm)

64. 5-Nucleotidase (GMP) (NTD9), EC 3.1.3.5
   GMP + H2O => Guanosine + phosphate  (cytoplasm)
   Genes: ERR2221115.contigs.RAST.CDS.1128 or ERR2221115.contigs.RAST.CDS.3519

65. Guanosine ribohydrolase (GNNUC), EC 3.2.2.1
   Guanosine + H2O => Guanine + D-ribose  (cytoplasm)
   Genes: ERR2221115.contigs.RAST.CDS.1534 or ERR2221115.contigs.RAST.CDS.4310

66. guanosine kinase (GSNK), EC 2.7.1.73
   ATP + Guanosine => ADP + GMP + H+  (cytoplasm)
   Genes: ERR2221115.contigs.RAST.CDS.3523

67. 5-Nucleotidase (XMP) (NTD10), EC 3.1.3.5
   H2O + Xanthosine 5-phosphate => phosphate + xanthosine  (cytoplasm)
   Genes: ERR2221115.contigs.RAST.CDS.3519 or ERR2221115.contigs.RAST.CDS.1128

68. Xanthosine hydrolase (XTSNH), EC 3.2.2.8
   H2O + xanthosine => D-ribose + Xanthine  (cytoplasm)
   Genes: ERR2221115.contigs.RAST.CDS.4310 or ERR2221115.contigs.RAST.CDS.1534